Pathway: Exopolysaccharide biosynthesis - Nocardiopsis sp. LDBS0036
KEGG pathway nocb00543
Organism: Nocardiopsis sp. LDBS0036 (Prokaryotes > Bacteria > Actinomycetota > Nocardiopsis)
The steps and any description are KEGG's general ones. This genome's genes are matched to them by orthology.
Only part of this genome's gene assignments is listed here.
Class: Metabolism > Glycan biosynthesis and metabolism

Genes:
- UIS43_23200: MraY family glycosyltransferase [K02851; EC 2.7.8.33, 2.7.8.35]
